A KEGG organism pathway
Organism: Agrobacterium pusense CFBP5875 (Prokaryotes > Bacteria > Alphaproteobacteria > Agrobacterium)
Projected from a reference pathway through KEGG orthologs, so not all of it need apply to this organism.

[Reaction sequence 1]
Step 1: Acetyl-CoA + Oxaloacetate <=> Citrate. Citrate + CoA <=> Acetyl-CoA + H2O + Oxaloacetate (R00351, EC 2.3.3.1). Catalysed by citrate synthase: gltA (CFBP5875_05830).
Step 2: Citrate <=> Isocitrate. Citrate <=> cis-Aconitate + H2O (R01325, EC 4.2.1.3). Catalysed by aconitate hydratase: acnA (CFBP5875_11845); aconitate hydratase 2 / 2-methylisocitrate dehydratase: CFBP5875_14255. Then: Isocitrate <=> cis-Aconitate + H2O (R01900, EC 4.2.1.3). Catalysed by aconitate hydratase: acnA; aconitate hydratase 2 / 2-methylisocitrate dehydratase: CFBP5875_14255. Alternatively: Citrate <=> Isocitrate (R01324, EC 4.2.1.3). Catalysed by aconitate hydratase: acnA; aconitate hydratase 2 / 2-methylisocitrate dehydratase: CFBP5875_14255.
Step 3: Isocitrate => 2-Oxoglutarate. Isocitrate + NADP+ <=> Oxalosuccinate + NADPH + H+ (R01899, EC 1.1.1.42). Catalysed by isocitrate dehydrogenase: CFBP5875_07960. Then: Oxalosuccinate <=> 2-Oxoglutarate + CO2 (R00268, EC 1.1.1.42). Catalysed by isocitrate dehydrogenase: CFBP5875_07960. Alternatively: Isocitrate + NADP+ <=> 2-Oxoglutarate + CO2 + NADPH + H+ (R00267, EC 1.1.1.42). Catalysed by isocitrate dehydrogenase: CFBP5875_07960.
Step 4: 2-Oxoglutarate + Enzyme N6-(lipoyl)lysine => [Dihydrolipoyllysine-residue succinyltransferase] S-succinyldihydrolipoyllysine. 2-Oxoglutarate + Thiamin diphosphate <=> 3-Carboxy-1-hydroxypropyl-ThPP + CO2 (R00621, EC 1.2.4.2). Catalysed by 2-oxoglutarate dehydrogenase E1 component: CFBP5875_11595. Then: 3-Carboxy-1-hydroxypropyl-ThPP + Enzyme N6-(lipoyl)lysine <=> [Dihydrolipoyllysine-residue succinyltransferase] S-succinyldihydrolipoyllysine + Thiamin diphosphate (R03316, EC 1.2.4.2). Catalysed by 2-oxoglutarate dehydrogenase E1 component: CFBP5875_11595. Alternatively: 2-Oxoglutarate + Enzyme N6-(lipoyl)lysine <=> [Dihydrolipoyllysine-residue succinyltransferase] S-succinyldihydrolipoyllysine + CO2 (R01700, EC 1.2.4.2). Catalysed by 2-oxoglutarate dehydrogenase E1 component: CFBP5875_11595.
Step 5: [Dihydrolipoyllysine-residue succinyltransferase] S-succinyldihydrolipoyllysine <=> Succinyl-CoA + Enzyme N6-(dihydrolipoyl)lysine. Succinyl-CoA + Enzyme N6-(dihydrolipoyl)lysine <=> CoA + [Dihydrolipoyllysine-residue succinyltransferase] S-succinyldihydrolipoyllysine (R02570, EC 2.3.1.61). Catalysed by 2-oxoglutarate dehydrogenase E2 component (dihydrolipoamide succinyltransferase): odhB (CFBP5875_11590).
Step 6: Enzyme N6-(dihydrolipoyl)lysine <=> Enzyme N6-(lipoyl)lysine. Enzyme N6-(dihydrolipoyl)lysine + NAD+ <=> Enzyme N6-(lipoyl)lysine + NADH + H+ (R07618, EC 1.8.1.4). Catalysed by dihydrolipoyl dehydrogenase: lpdA (CFBP5875_05890), CFBP5875_11575.
Step 7: Succinyl-CoA <=> Succinate. ATP + Succinate + CoA <=> ADP + Orthophosphate + Succinyl-CoA (R00405, EC 6.2.1.5). Catalysed by succinyl-CoA synthetase alpha subunit: sucD (CFBP5875_11600); succinyl-CoA synthetase beta subunit: sucC (CFBP5875_11605). Alternatively: Succinyl-CoA + Acetate <=> Acetyl-CoA + Succinate (R10343, EC 2.8.3.18). Catalysed by succinyl-CoA:acetate CoA-transferase: CFBP5875_00390.
Step 8: Succinate <=> Fumarate. Quinone + Succinate <=> Hydroquinone + Fumarate (R02164, EC 1.3.5.1). Catalysed by succinate dehydrogenase flavoprotein subunit: CFBP5875_11630; succinate dehydrogenase iron-sulfur subunit: CFBP5875_11625; succinate dehydrogenase cytochrome b subunit: sdhC (CFBP5875_11640); succinate dehydrogenase membrane anchor subunit: sdhD (CFBP5875_11635).
Step 9: Fumarate <=> (S)-Malate. (S)-Malate <=> Fumarate + H2O (R01082, EC 4.2.1.2). Catalysed by fumarate hydratase, class II: fumC (CFBP5875_06710).
Step 10: (S)-Malate => Oxaloacetate. (S)-Malate + NAD+ <=> Oxaloacetate + NADH + H+ (R00342, EC 1.1.1.37). Catalysed by malate dehydrogenase: mdh (CFBP5875_11610). Alternatively: (S)-Malate + Quinone <=> Oxaloacetate + Hydroquinone (R00361, EC 1.1.5.4). Catalysed by malate dehydrogenase (quinone): mqo (CFBP5875_02590).

[Reaction sequence 2]
Step 1: Pyruvate + Thiamin diphosphate => 2-(alpha-Hydroxyethyl)thiamine diphosphate. Pyruvate + Thiamin diphosphate <=> 2-(alpha-Hydroxyethyl)thiamine diphosphate + CO2 (R00014, EC 1.2.4.1). Catalysed by pyruvate dehydrogenase E1 component subunit alpha: pdhA (CFBP5875_05870); pyruvate dehydrogenase E1 component subunit beta: CFBP5875_05875.
Step 2: 2-(alpha-Hydroxyethyl)thiamine diphosphate + Enzyme N6-(lipoyl)lysine <=> [Dihydrolipoyllysine-residue acetyltransferase] S-acetyldihydrolipoyllysine + Thiamin diphosphate (R03270, EC 1.2.4.1). Catalysed by pyruvate dehydrogenase E1 component subunit alpha: pdhA; pyruvate dehydrogenase E1 component subunit beta: CFBP5875_05875.
Step 3: [Dihydrolipoyllysine-residue acetyltransferase] S-acetyldihydrolipoyllysine <=> Acetyl-CoA + Enzyme N6-(dihydrolipoyl)lysine. Acetyl-CoA + Enzyme N6-(dihydrolipoyl)lysine <=> CoA + [Dihydrolipoyllysine-residue acetyltransferase] S-acetyldihydrolipoyllysine (R02569, EC 2.3.1.12). Catalysed by pyruvate dehydrogenase E2 component (dihydrolipoyllysine-residue acetyltransferase): CFBP5875_05880.
* Alternative to steps 1-3: Pyruvate => Acetyl-CoA. Pyruvate + CoA + NAD+ <=> Acetyl-CoA + CO2 + NADH + H+ (R00209, EC 1.2.1.104). Catalysed by pyruvate dehydrogenase E1 component subunit alpha: pdhA; pyruvate dehydrogenase E1 component subunit beta: CFBP5875_05875; dihydrolipoyl dehydrogenase: lpdA, CFBP5875_11575; pyruvate dehydrogenase E2 component (dihydrolipoyllysine-residue acetyltransferase): CFBP5875_05880.
Step 4: Enzyme N6-(dihydrolipoyl)lysine <=> Enzyme N6-(lipoyl)lysine. Reaction R07618 (lpdA, CFBP5875_11575), as in step 6 of reaction sequence 1.

[Further reactions]
* Oxaloacetate => Phosphoenolpyruvate. ATP + Oxaloacetate <=> ADP + Phosphoenolpyruvate + CO2 (R00341, EC 4.1.1.49). Catalysed by phosphoenolpyruvate carboxykinase (ATP): CFBP5875_12765.
* Pyruvate => Oxaloacetate. ATP + Pyruvate + HCO3- <=> ADP + Orthophosphate + Oxaloacetate (R00344, EC 6.4.1.1). Catalysed by pyruvate carboxylase: pyc (CFBP5875_12055).

This pathway is Citrate cycle (TCA cycle) - Agrobacterium pusense CFBP5875.
KEGG pathway rpus00020
Class: Metabolism > Carbohydrate metabolism

[Modules complete in this genome]
* Citrate cycle, first carbon oxidation, oxaloacetate => 2-oxoglutarate (M00010)
* Citrate cycle, second carbon oxidation, 2-oxoglutarate => oxaloacetate (M00011)
* Citrate cycle (TCA cycle, Krebs cycle) (M00009)
* Pyruvate oxidation, pyruvate => acetyl-CoA (M00307)
